Organism: Ovis aries

Ligands in cell-cell communication lists:
- CCL19: listed by ConnectomeDB2025; inferred from the human pair; PMID 10706668
- CCL2: listed by ConnectomeDB2025; inferred from the human pair; PMID 9364936
- CCL21: listed by ConnectomeDB2025; inferred from the human pair; PMID 10706668
- CCL25: listed by ConnectomeDB2025; inferred from the human pair; PMID 10706668
- CCL27: listed by ConnectomeDB2025; inferred from the human pair; PMID 10725696, 10725697, 11821900
- CCL28: listed by ConnectomeDB2025; inferred from the human pair; PMID 10781587, 10975800

Receptor: CCR10